One subsystem of EMBL GEMs Spongiibacterium flavum DSM 22638, a genome-scale metabolic model of Spongiibacterium flavum DSM 22638: 3 reactions and 3 genes.
The model file names no subsystems; reactions are grouped by the subsystem or pathway that their identifiers have in BiGG, VMH, KEGG or MetaCyc, so a group may be only a fragment of its pathway.

1. Acetoin dehydrogenase, EC 1.1.1.303
   NAD+ + R Acetoin => H+ + NADH + Diacetyl  (cytosol)
   Genes: WP_073176138.1

2. Acetoin dehydrogenase
   NADP+ + R Acetoin => H+ + NADPH + Diacetyl  (cytosol)
   Genes: WP_073176138.1

3. HCO3 equilibration reaction, EC 4.2.1.1
   CO2 + H2O <=> H+ + Bicarbonate  (cytosol)
   Genes: WP_073178362.1 or WP_073178364.1 (can also be spontaneous)

Subsystem: Butanoate metabolism